One subsystem of Chlorella Ohadii GEM (fayazsoleymani/c_ohadii_GEM), a genome-scale metabolic model of Chlorella ohadii: 3 reactions and 7 genes.
The model file names no subsystems; reactions are grouped by the subsystem or pathway that their identifiers have in BiGG, VMH, KEGG or MetaCyc, so a group may be only a fragment of its pathway.

1. oleoyl-CoA,ferrocytochrome-b5:oxygen oxidoreductase (12,13 cis-dehydrogenating)
   2 H+ [thylakoidPlastid] + oxygen [thylakoidPlastid] + oleoyl-CoA [thylakoidPlastid] + 2 Ferrocytochrome b5 [thylakoidPlastid] => pmet_R11043 [0]
   Genes: KAI7844594.1 or KAI7841385.1

2. CTP:D-tagatose 6-phosphate 1-phosphotransferase
   CDP + D-tagatofuranose 1,6-bisphosphate => D-tagatofuranose 6-phosphate + CTP  (cytoplasm)
   Genes: KAI7838960.1 or KAI7843877.1 or KAI7842609.1 or KAI7844542.1

3. R07889
   3-Hydroxy-OPC8-CoA => H2O + trans-2-Enoyl-OPC8-CoA  (cytoplasm)
   Genes: KAI7838795.1 Closed in the default model.

Subsystem: Folate biosynthesis